One subsystem of AGORA2 Escherichia coli ERR2221112, a genome-scale metabolic model of Escherichia coli ERR2221112, version 2.01: 27 reactions and 21 genes.

1. (R)-2,3-Dihydroxy-3-methylpentanoate:NADP+ oxidoreductase, EC 1.1.1.86
   (R)-2,3-Dihydroxy-3-methylpentanoate + Nicotinamide adenine dinucleotide phosphate <-> (R)-3-Hydroxy-3-methyl-2-oxopentanoate + proton + Nicotinamide adenine dinucleotide phosphate - reduced  (cytosol)
   Genes: ERR2221112.contigs.RAST.CDS.4173

2. (S)-2-Aceto-2-hydroxybutanoate isomerase, EC 1.1.1.86, 5.4.99.3
   (S)-2-Aceto-2-hydroxybutanoate <-> (R)-3-Hydroxy-3-methyl-2-oxopentanoate  (cytosol)
   Genes: ERR2221112.contigs.RAST.CDS.4173

3. acyl-CoA dehydrogenase (Isobutiryl-CoA), EC 1.3.8.1
   2 isobutyryl-CoA(4-) + O2 -> 2 2-Methylprop-2-enoyl-CoA + 2 Water  (cytosol)
   Genes: ERR2221112.contigs.RAST.CDS.1251

4. dihydroxy-acid dehydratase (2,3-dihydroxy-3-methylbutanoate), EC 4.2.1.9
   (R)-2,3-Dihydroxy-3-methylbutanoate -> 3-methyl-2-oxobutanoate + Water  (cytosol)
   Genes: ERR2221112.contigs.RAST.CDS.4170

5. 3-methyl-2-oxobutanoate synthase, EC 2.3.3.13, 4.1.3.12
   3-Carboxy-3-hydroxy-4-methylpentanoate + Coenzyme A + proton <-> 3-methyl-2-oxobutanoate + Acetyl-CoA + Water  (cytosol)
   Genes: ERR2221112.contigs.RAST.CDS.3850

6. Valine Transaminase, EC 2.6.1.42, 2.6.1.6
   2-Oxoglutarate + L-valine <-> 3-methyl-2-oxobutanoate + L-glutamate  (cytosol)
   Genes: ERR2221112.contigs.RAST.CDS.4169

7. Valine-pyruvate aminotransferase, reversible, EC 2.6.1.66
   Pyruvate + L-valine <-> 3-methyl-2-oxobutanoate + L-alanine  (cytosol)
   Genes: ERR2221112.contigs.RAST.CDS.4601

8. Isoleucine Transaminase, EC 2.6.1.42
   2-Oxoglutarate + L-isoleucine <-> 3-methyl-2-oxopentanoate + L-glutamate  (cytosol)
   Genes: ERR2221112.contigs.RAST.CDS.4169

9. 2-oxoisovalerate dehydrogenase (acylating; 3-methyl-2-oxopentanoate), EC 1.2.1.25
   3-methyl-2-oxopentanoate + Coenzyme A + Nicotinamide adenine dinucleotide -> 2-methylbutanoyl-CoA(4-) + Carbon dioxide + Nicotinamide adenine dinucleotide - reduced  (cytosol)

10. (S)-2-methylbutanoyl-CoA:oxygen 2,3-oxidoreductase, EC 1.3.8.1
   2 2-methylbutanoyl-CoA(4-) + O2 -> 2 2-methylcrotonoyl-CoA(4-) + 2 Water  (cytosol)
   Genes: ERR2221112.contigs.RAST.CDS.1251

11. Leucine Transaminase, EC 2.6.1.42, 2.6.1.6, 2.6.1.67
   2-Oxoglutarate + L-leucine <-> 4-methyl-2-oxopentanoate + L-glutamate  (cytosol)
   Genes: ERR2221112.contigs.RAST.CDS.4169

12. 2-oxoisovalerate dehydrogenase (acylating; 4-methyl-2-oxopentaoate), EC 1.2.1.25
   4-methyl-2-oxopentanoate + Coenzyme A + Nicotinamide adenine dinucleotide <-> Carbon dioxide + Isovaleryl-CoA + Nicotinamide adenine dinucleotide - reduced  (cytosol)

13. Dihydroxy-acid dehydratase (2,3-dihydroxy-3-methylpentanoate), EC 4.2.1.9
   (R)-2,3-Dihydroxy-3-methylpentanoate -> 3-methyl-2-oxopentanoate + Water  (cytosol)
   Genes: ERR2221112.contigs.RAST.CDS.4170

14. 3 hydroxyisobutyrate dehydrogenase, EC 1.1.1.31
   3-hydroxy-2-methylpropanoate + Nicotinamide adenine dinucleotide -> 2-methyl-3-oxopropanoate + proton + Nicotinamide adenine dinucleotide - reduced  (cytosol)
   Genes: ERR2221112.contigs.RAST.CDS.4536 or ERR2221112.contigs.RAST.CDS.496

15. 3-isopropylmalate dehydrogenase (EC 1.1.1.85)
   3-Carboxy-2-hydroxy-4-methylpentanoate + Nicotinamide adenine dinucleotide <-> 3-Carboxy-4-methyl-2-oxopentanoate + proton + Nicotinamide adenine dinucleotide - reduced  (cytosol)
   Genes: ERR2221112.contigs.RAST.CDS.3849

16. 2-Oxo-4-methyl-3-carboxypentanoate decarboxylation, EC 1.1.1.85
   3-Carboxy-4-methyl-2-oxopentanoate + proton -> 4-methyl-2-oxopentanoate + Carbon dioxide  (cytosol)

17. 3-isopropylmalate dehydratase, EC 4.2.1.33
   3-Carboxy-2-hydroxy-4-methylpentanoate <-> 2-Isopropylmaleate + Water  (cytosol)
   Genes: ERR2221112.contigs.RAST.CDS.3847 or ERR2221112.contigs.RAST.CDS.3848 or (ERR2221112.contigs.RAST.CDS.3848 and ERR2221112.contigs.RAST.CDS.3847)

18. 2-isopropylmalate hydratase, EC 4.2.1.33
   2-Isopropylmaleate + Water <-> 3-Carboxy-3-hydroxy-4-methylpentanoate  (cytosol)
   Genes: ERR2221112.contigs.RAST.CDS.3847 or ERR2221112.contigs.RAST.CDS.3848 or (ERR2221112.contigs.RAST.CDS.3848 and ERR2221112.contigs.RAST.CDS.3847)

19. ketol-acid reductoisomerase (2,3-dihydroxy-3-methylbutanoate), EC 1.1.1.86
   (R)-2,3-Dihydroxy-3-methylbutanoate + Nicotinamide adenine dinucleotide phosphate <-> (S)-2-Acetolactate + proton + Nicotinamide adenine dinucleotide phosphate - reduced  (cytosol)
   Genes: ERR2221112.contigs.RAST.CDS.4173

20. 2-Acetolactate pyruvate-lyase (carboxylating), EC 2.2.1.6
   (S)-2-Acetolactate + Thiamine diphosphate <-> Hydroxy ethyl Thiamin diphosphate + Pyruvate  (cytosol)
   Genes: (ERR2221112.contigs.RAST.CDS.4682 or ERR2221112.contigs.RAST.CDS.3854 or ERR2221112.contigs.RAST.CDS.4167) and (ERR2221112.contigs.RAST.CDS.4168 or ERR2221112.contigs.RAST.CDS.4681 or ERR2221112.contigs.RAST.CDS.3855)

21. (S)-2-Aceto-2-hydroxybutanoate pyruvate-lyase (carboxylating), EC 2.2.1.6
   2-Oxobutanoate + Hydroxy ethyl Thiamin diphosphate <-> (S)-2-Aceto-2-hydroxybutanoate + Thiamine diphosphate  (cytosol)
   Genes: (ERR2221112.contigs.RAST.CDS.4682 or ERR2221112.contigs.RAST.CDS.3854 or ERR2221112.contigs.RAST.CDS.4167) and (ERR2221112.contigs.RAST.CDS.4681 or ERR2221112.contigs.RAST.CDS.3855 or ERR2221112.contigs.RAST.CDS.4168)

22. pyruvatethiamin diphosphate acetaldehydetransferase, EC 2.2.1.6
   proton + Pyruvate + Thiamine diphosphate -> Carbon dioxide + Hydroxy ethyl Thiamin diphosphate  (cytosol)
   Genes: ((ERR2221112.contigs.RAST.CDS.4682 or ERR2221112.contigs.RAST.CDS.3854 or ERR2221112.contigs.RAST.CDS.4167) and (ERR2221112.contigs.RAST.CDS.4168 or ERR2221112.contigs.RAST.CDS.3855 or ERR2221112.contigs.RAST.CDS.4681)) or ERR2221112.contigs.RAST.CDS.3890

23. Lipoamide synthase, EC 1.2.4.1
   S-Acetyldihydrolipoamide + Thiamine diphosphate -> Hydroxy ethyl Thiamin diphosphate + lipoamide  (cytosol)
   Genes: ERR2221112.contigs.RAST.CDS.3890

24. (S)-2-Acetolactate isomerase, EC 5.4.99.3, 1.1.1.86
   (S)-2-Acetolactate <-> 2-Oxo-3-hydroxyisovalerate  (cytosol)
   Genes: ERR2221112.contigs.RAST.CDS.4173

25. ketol-acid reductoisomerase (2,3-dihydroxy-3-methylbutanoate), EC 1.1.1.86
   (R)-2,3-Dihydroxy-3-methylbutanoate + Nicotinamide adenine dinucleotide phosphate <-> 2-Oxo-3-hydroxyisovalerate + proton + Nicotinamide adenine dinucleotide phosphate - reduced  (cytosol)
   Genes: ERR2221112.contigs.RAST.CDS.4173

26. 2-Methylacetyl-CoA thiolase, EC 2.3.1.16
   2-methylacetoacetyl-CoA(4-) + Coenzyme A -> Acetyl-CoA + Propanoyl-CoA  (cytosol)
   Genes: ERR2221112.contigs.RAST.CDS.4537 or ERR2221112.contigs.RAST.CDS.495

27. Methylmalonyl Coenzyme A Decarboxylase, EC 4.1.1.9
   proton + (S)-methylmalonyl-CoA(5-) -> Carbon dioxide + Propanoyl-CoA  (cytosol)
   Genes: ERR2221112.contigs.RAST.CDS.2992

Subsystem: Valine, leucine, and isoleucine metabolism